A KEGG organism pathway
Organism: Salinirubellus salinus (Prokaryotes > Archaea > Methanobacteriota > Salinirubellus)
The steps and any description are KEGG's general ones. This genome's genes are matched to them by orthology.

Reactions
* 1D-myo-Inositol 3-phosphate => myo-Inositol. 1D-myo-Inositol 3-phosphate + H2O <=> myo-Inositol + Orthophosphate (R01187, EC 3.1.3.25). Catalysed by myo-inositol-1(or 4)-monophosphatase: N0B31_07505.
* Inositol 1-phosphate => myo-Inositol. Inositol 1-phosphate + H2O <=> myo-Inositol + Orthophosphate (R01185, EC 3.1.3.25). Catalysed by myo-inositol-1(or 4)-monophosphatase: N0B31_07505.
* 3-Oxopropanoate => Acetyl-CoA. 3-Oxopropanoate + CoA + NAD+ <=> Acetyl-CoA + CO2 + NADH + H+ (R00705, EC 1.2.1.18, 1.2.1.27). Catalysed by malonate-semialdehyde dehydrogenase (acetylating) / methylmalonate-semialdehyde dehydrogenase: mmsA (N0B31_03705).
* 3-Oxopropanoate => Acetyl-CoA. 3-Oxopropanoate + CoA + NADP+ <=> Acetyl-CoA + CO2 + NADPH + H+ (R00706, EC 1.2.1.18). Catalysed by malonate-semialdehyde dehydrogenase (acetylating) / methylmalonate-semialdehyde dehydrogenase: mmsA.
* Glycerone phosphate => D-Glyceraldehyde 3-phosphate. D-Glyceraldehyde 3-phosphate <=> Glycerone phosphate (R01015, EC 5.3.1.1). Catalysed by triosephosphate isomerase (TIM): tpiA (N0B31_05485).
* myo-Inositol 4-phosphate => myo-Inositol. myo-Inositol 4-phosphate + H2O <=> myo-Inositol + Orthophosphate (R01186, EC 3.1.3.25). Catalysed by myo-inositol-1(or 4)-monophosphatase: N0B31_07505.

This pathway is Inositol phosphate metabolism - Salinirubellus salinus.
KEGG pathway ssai00562
Class: Metabolism > Carbohydrate metabolism
